Ubiquinone biosynthesis in Methanobacterium lacus AL-21

Genome GCF_000191585.1 (Euryarchaeota); 6 of 9 orthologous groups present.

- UbiC, Chorismate lyase (COG3161; EC 4.1.3.40): METBO_RS10225 (WP_013645639.1, 177 aa)
  chorismate = 4-hydroxybenzoate + pyruvate
- UbiA, 4-hydroxybenzoate polyprenyltransferase (COG0382; EC 2.5.1.39): METBO_RS02270 (WP_013644050.1, 298 aa), METBO_RS02645 (WP_013644119.1, 280 aa), METBO_RS08365 (WP_013645261.1, 281 aa), METBO_RS10045 (WP_048186744.1, 271 aa)
  an all-trans-polyprenyl diphosphate + 4-hydroxybenzoate = a 4-hydroxy-3-(all-trans-polyprenyl)benzoate + diphosphate
- UbiD, 3-polyprenyl-4-hydroxybenzoate decarboxylase catalytic subunit (COG0043; EC 4.1.1.98): METBO_RS00895 (WP_013643781.1, 428 aa)
  a 4-hydroxy-3-(all-trans-polyprenyl)benzoate + H(+) = a 2-(all-trans-polyprenyl)phenol + CO2
- UbiX, 3-polyprenyl-4-hydroxybenzoate decarboxylase partner subunit (COG0163; EC 2.5.1.129): METBO_RS04985 (WP_013644587.1, 186 aa)
  dimethylallyl phosphate + FMNH2 = prenylated FMNH2 + phosphate
- AarF, Probable protein kinase of UbiI (COG0661): METBO_RS03015 (WP_227717238.1, 546 aa)
- UbiG, 2-polyprenyl-6-hydroxyphenol methylase (COG2227; EC 2.1.1.222): METBO_RS03675 (WP_013644324.1, 212 aa)
  a 3-(all-trans-polyprenyl)benzene-1,2-diol + S-adenosyl-L-methionine = a 2-methoxy-6-(all-trans-polyprenyl)phenol + S-adenosyl-L-homocysteine + H(+)
Not found in this genome: UbiH (COG0654), COQ7 (COG2941), COQ4 (COG5031)
